A KEGG organism pathway
Organism: Arenibacter algicola (Prokaryotes > Bacteria > Bacteroidota > Arenibacter)
Derived from the reference map by orthology, which does not show that the pathway is active here.

Reactions
- 1-Hydroxymethylnaphthalene => 1-Naphthaldehyde. 1-Hydroxymethylnaphthalene + NAD+ <=> 1-Naphthaldehyde + NADH + H+ (R06917, EC 1.1.1.1). Catalysed by alcohol dehydrogenase, propanol-preferring: adhA (AREALGSMS7_02912).
- (2-Naphthyl)methanol => 2-Naphthaldehyde. (2-Naphthyl)methanol + NAD+ <=> 2-Naphthaldehyde + NADH + H+ (R06927, EC 1.1.1.1). Catalysed by alcohol dehydrogenase, propanol-preferring: adhA.

The pathway described above: Naphthalene degradation - Arenibacter algicola
KEGG pathway aalg00626
Class: Metabolism > Xenobiotics biodegradation and metabolism
